Cell cycle organisation > cell cycle control > cyclin-dependent regulation > cyclin activities > cyclin (CYCH)
Medicago truncatula, MapMan bin assignment (PLAZA 5.0)

Identifier: 13.1.1.1.5
Parent bin: Cell cycle organisation > cell cycle control > cyclin-dependent regulation > cyclin activities

Genes assigned to this bin (1):
- Medtr1g083060
